myo-inositol biosynthesis

Organism: Lactuca sativa
Source: LettuceCyc enzyme list, placed on PMN pathways by enzyme name (computationally predicted pathway/genome database)

Identifier: PWY-2301
Pathway class: Cyclitol Biosynthesis
Evidence in the reference record: computational

Summary (from the reference record of this pathway):
Inositol is the generic name for 1,2,3,4,5,6-cyclohexanehexol. Epimerization of the six hydroxyl groups results in nine stereoisomers. myo-Inositol is the physiologically most common tereoisomer and is abundantly (but not universally) distributed throughout much of the biological system. myo-Inositol is an essential polyol in eukaryotes, where its phospholipid derivative phosphatidylinositol (PI) is an important constituent of phospholipid membranes. PI is also cleaved by phospholipase C to generate inositol phosphate (IP) and diacyglycerol, both of which are central cell signalling molecules. In prokaryotes inositol is not as widely spread as in eukaryotes. While it is commonly found in archaebacteria, where its derivatives serve an important role in osmotic protection at high temperatures [PMID 12220406], it is absent (or present in very low amounts) from most eubacteria, with the exception of the Actinomycetales group, which includes the streptomycetes, corynebacteria and mycobacteria. In these organisms a phosphorylated inositol is an intermediate in the synthesis of a major thiol called mycothiol [PMID 11544359]. Mycothiol is important in maintaining the redox balance in the cell, in protection from oxidative stress, and in cysteine storage. In addition, the corynebacteria and mycobacteria produce several cell wall lipoglycans from PI. In these compounds the lipid moieties which are attached to the PI act as anchors in the cell envelope. PI-containing molecules have been shown to be essential for growth of the fast-growing species Mycobacterium smegmatis, as mutants lacking PI synthase are not viable [PMID 10889206]. In most other eubacteria inositol compounds (small soluble molecules or lipids) are undetected or represent very minor components. Earlier work found that various strains of Escherichia coli, Salmonella enterica enterica serovar Typhimurium and Pseudomonas sp. did not contain any PI [PMID 4552305, 844323]. Later work discovered readily measurable amounts of PI and PI synthase in Pseudomonas syringae, Pantoea agglomerans, and Ice+ strains of Escherichia coli (these are strains that promote ice-nucleation) [PMID 1848220]. However, phosphatidylinositol in these Escherichia coli strains represents less than 0.01% of total phospholipid in the cells [PMID 1848220]. In all myo-inositol-producing organisms studied to date myo-inositol is produced via dephosphorylation of L-myo-inositol 1-phosphate, which is generated from glucose 6-phosphate in a rate-limiting step by L-myo-inositol 1-phosphate synthase (MIPS).

Reaction steps:
1. D-glucopyranose 6-phosphate => 1D-myo-inositol 3-monophosphate (EC 5.5.1.4; MYO-INOSITOL-1-PHOSPHATE-SYNTHASE-RXN)
   enzyme: inositol-3-phosphate synthase, encoded by LSAT_1_V5_GN_5_41441
2. 1D-myo-inositol 3-monophosphate + H2O => myo-inositol + phosphate (EC 3.1.3.25; MYO-INOSITOL-1OR-4-MONOPHOSPHATASE-RXN)
   no enzyme is linked to this step in the database

Genes (1): LSAT_1_V5_GN_5_41441
